AGORA2 Atopobium vaginae PB189 T1 4, a genome-scale metabolic model of Atopobium vaginae PB189 T1 4: subsystems with one or two reactions

Glutathione metabolism
1. Alanyl Aminopeptidase (Cys-Gly), EC 3.4.11.1, 3.4.11.2, 3.4.11.23, 3.4.13.-, 3.4.13.18
   L-cysteinylglycine + H2O → L-cysteine + Glycine  (cytosol)
   Genes: HMPREF9248_RS04630 or HMPREF9248_RS02515
2. Gamma-glutamyltransferase, EC 2.3.2.2
   L-cysteinylglycine + L-glutamate → Reduced glutathione + H2O  (cytosol)

Ascorbate and aldarate metabolism
1. L-ascorbate 6-phosphate lactonase, EC 3.1.1.-
   L-ascorbate-6-phosphate + H2O → 3-keto-L-gulonate-6-phosphate + H+  (cytosol)
   Genes: HMPREF9248_RS03330

Lysine metabolism
1. diaminopimelate decarboxylase, EC 4.1.1.20
   meso-2,6-Diaminoheptanedioate + H+ → CO2 + L-lysine  (cytosol)
   Genes: HMPREF9248_RS01880
2. L-2-Amino-6-oxopimelate conversion to 2,3,4,5-Tetrahydrodipicolinate (spontaneous)
   L-2-Amino-6-oxopimelate → H2O + H+ + 2,3,4,5-Tetrahydrodipicolinate  (cytosol)

Pyrimidine catabolism
1. DCMP Deaminase, EC 3.5.4.12
   dCMP + H2O + H+ ⇌ dUMP + Ammonium  (cytosol)
   Genes: HMPREF9248_RS04085
2. DUTP Diphosphatase, EC 3.6.1.-, 3.6.1.23, 3.6.1.9
   dUTP + H2O → dUMP + H+ + Diphosphate  (cytosol)
   Genes: HMPREF9248_RS04975

Fatty acid oxidation
1. fatty-acyl-ACP hydrolase, reversed, EC 3.1.4.14
   acyl carrier protein + H+ + octadecanoate (n-C18:0) → H2O + Octadecanoyl-ACP (n-C18:0ACP)  (cytosol)
2. Fatty acid oxidation (double bond on odd num. carbon)
   8 CoA + 8 H2O + 8 NAD+ + NADPH + 8 O2 + Octadecenoyl-CoA (n-C18:1CoA) → 9 Acetyl-CoA + 8 Hydrogen peroxide + 7 H+ + 8 NADH + NADP+  (cytosol)

Nucleotide sugar metabolism
1. Glucose-1-Phosphate Thymidylyltransferase, EC 2.7.7.24
   dTTP + D-Glucose 1-phosphate + H+ → dTDP-glucose(2-) + Diphosphate  (cytosol)
   Genes: HMPREF9248_RS05690
2. DTDPglucose 4, 6-Dehydratase, EC 4.2.1.46
   dTDP-glucose(2-) → dTDP-4-dehydro-6-deoxy-alpha-D-glucose(2-) + H2O  (cytosol)
   Genes: HMPREF9248_RS05700

Urea cycle
1. L-Glutamate 5-Semialdehyde Dehydratase (Spontaneous)
   L-Glutamate 5-semialdehyde → 1-Pyrroline-5-carboxylate + H2O + H+  (cytosol)
2. ornithine carbamoyltransferase, EC 2.1.3.3
   Carbamoyl phosphate + Ornithine ⇌ L-citrulline + H+ + phosphate  (cytosol)
   Genes: HMPREF9248_RS05240

Drug metabolism
1. B-Galactosidase (Lactulose), Extracellular
   H2O + Lactulose → D-Fructose + D-Galactose  (extracellular space)
   Genes: 866774.4.784_8.peg

tRNA Charging
1. Glutamyl-tRNA synthetase, EC 6.1.1.17
   ATP + L-glutamate + tRNA (Glu) → AMP + L-Glutamyl-tRNA(Glu) + Diphosphate  (cytosol)
   Genes: HMPREF9248_RS00405

Tetrahydrobiopterin metabolism
1. GTP Cyclohydrolase I, EC 3.5.4.16
   GTP + H2O → 7,8-dihydroneopterin 3-triphosphate(4-) + Formate + H+  (cytosol)
   Genes: HMPREF9248_RS00975

Miscellaneous
1. Carboxylic Acid Dissociation, EC 4.2.1.1
   CO2 + H2O ⇌ H+ + Bicarbonate  (cytosol)

Glyoxylate and dicarboxylate metabolism
1. Phosphoglycolate Phosphatase, EC 3.1.3.18
   2-phosphonatoglycolate(3-) + H2O → glycolate + phosphate  (cytosol)
   Genes: HMPREF9248_RS02575 or HMPREF9248_RS03260

Oxidative phosphorylation
1. Inorganic Diphosphatase, EC 3.6.1.1
   H2O + Diphosphate → H+ + 2 phosphate  (cytosol)
   Genes: HMPREF9248_RS01970

Lipopolysaccharide biosynthesis
1. dTDP-4-dehydrorhamnose reductase, reversible, EC 1.1.1.133
   dTDP-4-dehydro-6-deoxy-L-mannose(2-) + H+ + NADPH ⇌ dTDP-L-rhamnose + NADP+  (cytosol)
   Genes: HMPREF9248_RS05695

ROS detoxification
1. hydrogen peroxide reductase (thioredoxin), EC 1.11.1.7
   Hydrogen peroxide + Reduced thioredoxin → 2 H2O + Oxidized thioredoxin  (cytosol)
   Genes: HMPREF9248_RS01645

Thiamine metabolism
1. thiazole phosphate synthesis
   ATP + L-cysteine + 1-deoxy-D-xylulose 5-phosphate + L-tyrosine → 4-Hydroxy-benzyl alcohol + 4-Methyl-5-(2-phosphoethyl)-thiazole + L-alanine + AMP + CO2 + H2O + H+ + Diphosphate  (cytosol)
   Genes: unknown genes and (HMPREF9248_RS00735 or HMPREF9248_RS00230) and unknown genes
2. Thiamin Pyrophosphokinase (Ec 2.7.6.2)
   ATP + Thiamin → AMP + H+ + Thiamine diphosphate  (cytosol)
   Genes: HMPREF9248_RS05105

Sulfur metabolism
1. Thioredoxin reductase (EC 1.8.1.9)
   H+ + NADPH + Oxidized thioredoxin ⇌ NADP+ + Reduced thioredoxin  (cytosol)
   Genes: HMPREF9248_RS00595 or HMPREF9248_RS04990

Unassigned
1. ATP:(R)-Glycerate 3-Phosphotransferase Ec:2.7.1.31
   ATP + D-glycerate → 3-Phospho-D-glycerate + ADP + H+  (cytosol)
   Genes: HMPREF9248_RS00935 or HMPREF9248_RS04395